CTP biosynthesis via de novo pathway in Mycena indigotica

Class: Pyrimidine metabolism. Proteins placed by automatic annotation (unreviewed entries).

Sub-pathway: CTP from UDP
Step 2 of 2: CTP synthase (glutamine hydrolyzing) (EC 6.3.4.2). Genes: MIND_01224800 (A0A8H6VU41)
  UTP + L-glutamine + ATP + H2O = CTP + L-glutamate + ADP + phosphate + 2 H(+) [RHEA:26426]
